Cholestasis
Organism: Equus caballus. WikiPathways WP5238.
This pathway was inferred from Homo sapiens pathway WP5238.gpml (WP5238_r141088) with a 100.0% conversion rate.
Classified as: hepatocyte; cholestasis; cholestasis pathway

Genetic causes of cholestasis. The pathway describes the enzymes involved in the bile acid (Ba) uptake and metabolism.

Steps of the pathway (the order is not curated; it follows the arrows of the diagram):
1. HDL -> Cholesteryl esters
2. Cholesteryl esters => Cholesterol (PMID 16753029)
3. Cholesterol => Bile acid (PMID 23897684)
4. Cholesterol => Chol
5. Bile acid -> Ba
6. Bile acid stimulates NR1H4 (PMID 26579439)
7. Ba -> Ba
8. Ba -> Bile acid
9. Ba -> HCO3(-)
10. NR1H4 stimulates ABCC2 (PMID 11706036)
11. NR1H4 stimulates (ABCG5, ABCG8) (PMID 15611112)
12. NR1H4 stimulates (ABCG5, ABCG8, ABCB11, Bile canaliculus, ABCC2) (PMID 12971955)
13. NR1H4 -> [Regulation of BA synthesis and transport] (PMID 17720959)
14. (ABCG5, ABCG8) -> (ABCG5, ABCG8)
15. LDL -> Cholesteryl esters
16. Na⁺ -> Na⁺
17. Acetyl CoA => Cholesterol (catalysed by HMGCR; PMID 19141679, 15535874)
18. Bile acid stimulates NR1H4 (PMID 18927204)
19. NR1H4 -| NR1I3 (PMID 22242859)
20. NR1H4 stimulates ABCB4 (PMID 29895698)
21. NR1H4 stimulates PPAR-a (PMID 12554753)
22. NR1I3 stimulates ABCC4 (PMID 21296199)
23. PPAR-a stimulates ABCC3 (PMID 27193034)
24. PPAR-a stimulates ABCC4 (PMID 16467456)
25. PPAR-a stimulates ABCB4 (PMID 24122873)
26. ATP8B1 stimulates NR1H4 (PMID 19381753)
27. Na⁺ -> Ba
28. Cations -> HCO3(-)
29. ABCB4 drives transcription or translation of ABCB4 (stimulated by NR1H4:RXRA complex; PMID 14527955, 30896855)
30. ABCB11 drives transcription or translation of ABCB11 (stimulated by NR1H4:RXRA complex; PMID 12519787, 29548878)

Also drawn, without a connecting line: SCARB1; LDLR; EPHX1; Tight junction; SLCO1A2; GSH; SLC10A1; Phospholipids; Bile canaliculus; SLC22A1

Gene products (19): ABCG5, NR1I3, ABCG8, ABCB11, NR1H4, ABCC2, EPHX1, SLCO1A2, HMGCR, TJP2, ABCB4, RXRA, ATP8B1, SLC10A1, SLC22A1, ABCC3, ABCC4, LDLR, SCARB1

Small molecules: Cations, Cholesterol, Na⁺, Ba, PPAR-a, Phospholipids, HDL, Cholesteryl esters, Acetyl CoA, LDL, HCO3(-), GSH, Bile acid, Chol

Linked pathways: Regulation of BA synthesis and transport
Diagram labels: Hepatocyte; (Alternative BA export); (BA uptake); (Biliary secretion - normal state); Transcription - Translation
Notes on components:
- ABCB11: Bile salt export pump
- NR1H4: Farnesoid X Receptor
- ABCC2: Multidrug resistance-associated protein 2
- EPHX1: microsomal epoxide hydrolase
- SLCO1A2: Solute carrier organic anion transporter family member
- TJP2: Tight junction protein ZO-2
- ABCB4: Multidrug resistance protein 3
- RXRA: Retinoid X receptor
- ATP8B1: familial intrahepatic cholestasis 1
- SLC10A1: sodium/bile acid cotransporter
- SLC22A1: Organic cation transporter 1
- ABCC3: Multidrug resistance associated protein 3
- ABCC4: Multidrug resistance associated protein 4
- LDLR: microsomal epoxide hydrolase
- SCARB1: Scavenger receptor class B member 1
References:
- Kim I et al. (2007) Differential regulation of bile acid homeostasis by the farnesoid X receptor in liverand intestine. J Lipid Res. PMID 17720959
- Pineda Torra I et al. (2003) Bile acids induce the expression of the human peroxisome proliferator-activated receptor alpha gene via activation of the farnesoid X receptor. Mol Endocrinol. PMID 12554753
- Chiang JY (2013) Bile acid metabolism and signaling. Compr Physiol. PMID 23897684
- Kassam A et al. (2003) Retinoid X receptor (RXR) agonist-induced antagonism of farnesoid X receptor (FXR) activity due to absence of coactivator recruitment and decreased DNA binding. J Biol Chem. PMID 12519787
- Eloranta JJ et al. (2008) The role of FXR in disorders of bile acid homeostasis. Physiology (Bethesda). PMID 18927204
- Chang TY et al. (2009) Acyl-coenzyme A:cholesterol acyltransferases. Am J Physiol Endocrinol Metab. PMID 19141679
- Koh S et al. (2009) FIC1-mediated stimulation of FXR activity is decreased with PFIC1 mutations in HepG2 cells. J Gastroenterol. PMID 19381753
- Dong B et al. (2019) Activation of FXR by obeticholic acid induces hepatic gene expression of SR-BI through a novel mechanism of transcriptional synergy with the nuclear receptor LXR. Int J Mol Med. PMID 30896855
- Chang TY et al. (2006) Cholesterol sensing, trafficking, and esterification. Annu Rev Cell Dev Biol. PMID 16753029
- Zollner G et al. (2003) Role of nuclear bile acid receptor, FXR, in adaptive ABC transporter regulation by cholic and ursodeoxycholic acid in mouse liver, kidney and intestine. J Hepatol. PMID 12971955
- Hiebl V et al. (2018) Natural products as modulators of the nuclear receptors and metabolic sensors LXR, FXR and RXR. Biotechnol Adv. PMID 29548878
- More VR et al. (2017) PPAR-α, a lipid-sensing transcription factor, regulates blood-brain barrier efflux transporter expression. J Cereb Blood Flow Metab. PMID 27193034
- Gautherot J et al. (2018) Thyroid hormone receptor β1 stimulatesABCB4to increase biliary phosphatidylcholine excretion in mice. J Lipid Res. PMID 29895698
- Renga B et al. (2011) Farnesoid X receptor suppresses constitutive androstane receptor activity at the multidrug resistance protein-4promoter. Biochim Biophys Acta. PMID 21296199
- Moffit JS et al. (2006) Induction of hepatic transporters multidrug resistance-associated proteins (Mrp) 3 and 4 by clofibrate is regulated by peroxisome proliferator-activated receptor alpha. J Pharmacol Exp Ther. PMID 16467456
- Huang L et al. (2003) Farnesoid X receptor activates transcription of the phospholipid pump MDR3. J Biol Chem. PMID 14527955
- Yu L et al. (2005) Expression of ABCG5 and ABCG8 is required for regulation of biliary cholesterol secretion. J Biol Chem. PMID 15611112
- Friesen JA et al. (2004) The 3-hydroxy-3-methylglutaryl coenzyme-A (HMG-CoA) reductases. Genome Biol. PMID 15535874
- Kast HR et al. (2002) Regulation of multidrug resistance-associated protein 2 (ABCC2) by the nuclear receptors pregnane X receptor, farnesoid X-activated receptor, and constitutive androstane receptor. J Biol Chem. PMID 11706036
- Ghonem NS et al. (2014) Peroxisome proliferator-activated receptor α activates human multidrug resistance transporter 3/ATP-binding cassette protein subfamily B4 transcription and increases rat biliary phosphatidylcholine secretion. Hepatology. PMID 24122873
- Fiorucci S et al. (2012) Development of FXR, PXR and CAR agonists and antagonists for treatment of liver disorders. Curr Top Med Chem. PMID 22242859
- Ding L et al. (2015) Bile acid nuclear receptor FXR and digestive system diseases. Acta Pharm Sin B. PMID 26579439